A KEGG organism pathway
Organism: Infirmifilum lucidum (Prokaryotes > Archaea > Thermoproteota > Infirmifilum)
The steps and any description are KEGG's general ones. This genome's genes are matched to them by orthology.
Only part of this genome's gene assignments is listed here.

## Reaction sequence 1 (genes listed for only part of it)
1. L-Methionine => S-Adenosyl-L-methionine. Orthophosphate + Diphosphate + S-Adenosyl-L-methionine <=> ATP + L-Methionine + H2O (R00177, EC 2.5.1.6). Catalysed by S-adenosylmethionine synthetase: IG193_04405.
2. S-Adenosyl-L-methionine => S-Adenosyl-L-homocysteine. S-Adenosyl-L-methionine + DNA cytosine <=> S-Adenosyl-L-homocysteine + 5-Methylcytosine in DNA (R04858, EC 2.1.1.37). Catalysed by DNA (cytosine-5)-methyltransferase 1: IG193_04880, IG193_09030.
3. S-Adenosyl-L-homocysteine => L-Homocysteine. S-Adenosyl-L-homocysteine + H2O <=> Adenosine + L-Homocysteine (R00192, EC 3.13.2.1). Catalysed by adenosylhomocysteinase: IG193_04465.
4. L-Serine + L-Homocysteine => L-Cystathionine. Reaction R01290.

## Further reactions
- S-Adenosyl-L-methionine => S-Adenosylmethioninamine. S-Adenosyl-L-methionine + H+ <=> S-Adenosylmethioninamine + CO2 (R00178, EC 4.1.1.50). Catalysed by S-adenosylmethionine decarboxylase: speD (IG193_04635).
- S-Adenosylmethioninamine => 5'-Methylthioadenosine. S-Adenosylmethioninamine + Putrescine <=> 5'-Methylthioadenosine + Spermidine (R01920, EC 2.5.1.16). Catalysed by spermidine synthase: speE (IG193_06950).
- 5'-Methylthioadenosine => S-Methyl-5-thio-D-ribose 1-phosphate. 5'-Methylthioadenosine + Orthophosphate <=> Adenine + S-Methyl-5-thio-D-ribose 1-phosphate (R01402, EC 2.4.2.28). Catalysed by 5'-methylthioadenosine phosphorylase: IG193_04460, IG193_06915, IG193_07255, IG193_07265.
- S-Methyl-5-thio-D-ribose 1-phosphate <=> S-Methyl-5-thio-D-ribulose 1-phosphate (R04420, EC 5.3.1.23). Catalysed by methylthioribose-1-phosphate isomerase: mtnA (IG193_06290).
- L-Homocysteine => L-Methionine. 5-Methyltetrahydropteroyltri-L-glutamate + L-Homocysteine <=> Tetrahydropteroyltri-L-glutamate + L-Methionine (R04405, EC 2.1.1.14). Catalysed by 5-methyltetrahydropteroyltriglutamate--homocysteine methyltransferase: IG193_07720.
- 5'-Methylthioadenosine => 5'-S-Methyl-5'-thioinosine. 5'-Methylthioadenosine + H2O <=> 5'-S-Methyl-5'-thioinosine + Ammonia (R09660, EC 3.5.4.31). Catalysed by 5-methylthioadenosine/S-adenosylhomocysteine deaminase: IG193_02705, IG193_07270.
- S-Inosyl-L-homocysteine => S-Adenosyl-L-homocysteine. S-Adenosyl-L-homocysteine + H2O <=> S-Inosyl-L-homocysteine + Ammonia (R00193, EC 3.5.4.28). Catalysed by 5-methylthioadenosine/S-adenosylhomocysteine deaminase: IG193_02705, IG193_07270.
- 3-Sulfino-L-alanine => 3-Sulfinylpyruvate. 3-Sulfino-L-alanine + 2-Oxoglutarate <=> 3-Sulfinylpyruvate + L-Glutamate (R02619, EC 2.6.1.1). Catalysed by aspartate aminotransferase: IG193_06335, IG193_07160.
- L-Cysteine <=> Mercaptopyruvate. L-Cysteine + 2-Oxoglutarate <=> Mercaptopyruvate + Glutamate (R00896, EC 2.6.1.1). Catalysed by aspartate aminotransferase: IG193_06335, IG193_07160.
- L-Cysteate <=> 3-Sulfopyruvate. L-Cysteate + 2-Oxoglutarate <=> 3-Sulfopyruvate + L-Glutamate (R02433, EC 2.6.1.1). Catalysed by aspartate aminotransferase: IG193_06335, IG193_07160.
- L-Serine => O-Phospho-L-serine. ADP + L-Serine <=> AMP + O-Phospho-L-serine (R12342, EC 2.7.1.226). Catalysed by L-serine kinase (ADP): IG193_02390.
- 3-Phosphonooxypyruvate <=> 3-Phospho-D-glycerate. 3-Phospho-D-glycerate + NAD+ <=> 3-Phosphonooxypyruvate + NADH + H+ (R01513, EC 1.1.1.95). Catalysed by D-3-phosphoglycerate dehydrogenase / 2-oxoglutarate reductase: IG193_08515.

This pathway is Cysteine and methionine metabolism - Infirmifilum lucidum.
KEGG pathway thel00270
Class: Metabolism > Amino acid metabolism

Cysteine and methionine are sulfur-containing amino acids. Cysteine is synthesized from serine through different pathways in different organism groups. In bacteria and plants, cysteine is converted from serine (via acetylserine) by transfer of hydrogen sulfide. In animals, methionine-derived homocysteine is used as sulfur source and its condensation product with serine (cystathionine) is converted to cysteine. Cysteine is metabolized to pyruvate in multiple routes. Methionine is an essential amino acid, which animals cannot synthesize. In bacteria and plants, methionine is synthesized from aspartate. S-Adenosylmethionine (SAM), synthesized from methionine and ATP, is a methyl group donor in many important transfer reactions including DNA methylation for regulation of gene expression. SAM may also be used to regenerate methionine in the methionine salvage pathway.
